Pathway: Aminoacyl-tRNA biosynthesis - Bacillus vallismortis
KEGG pathway bvm00970
Organism: Bacillus vallismortis (Prokaryotes > Bacteria > Bacilli > Bacillus)
Genes are placed on KEGG's reference pathway by orthology. The organism may not use every step.
Class: Genetic Information Processing > Translation

Reactions
* L-Asparaginyl-tRNA(Asn) => L-Aspartyl-tRNA(Asn). L-Asparaginyl-tRNA(Asn) + L-Glutamate + Orthophosphate + ADP <=> L-Aspartyl-tRNA(Asn) + L-Glutamine + ATP + H2O (R04212, EC 6.3.5.6). Catalysed by aspartyl-tRNA(Asn)/glutamyl-tRNA(Gln) amidotransferase subunit A: gatA (B9C48_03520).
* L-Glutamate => L-Glutamyl-tRNA(Gln). ATP + L-Glutamate + tRNA(Gln) <=> AMP + Diphosphate + L-Glutamyl-tRNA(Gln) (R03651, EC 6.1.1.24). Catalysed by nondiscriminating glutamyl-tRNA synthetase: B9C48_00610.
* Glutaminyl-tRNA => L-Glutamyl-tRNA(Gln). Glutaminyl-tRNA + L-Glutamate + Orthophosphate + ADP <=> L-Glutamyl-tRNA(Gln) + L-Glutamine + ATP + H2O (R03905, EC 6.3.5.7). Catalysed by aspartyl-tRNA(Asn)/glutamyl-tRNA(Gln) amidotransferase subunit A: gatA.
* L-Glutamate => L-Glutamyl-tRNA(Glu). tRNA(Glu) + L-Glutamate + ATP <=> L-Glutamyl-tRNA(Glu) + Diphosphate + AMP (R05578, EC 6.1.1.24). Catalysed by nondiscriminating glutamyl-tRNA synthetase: B9C48_00610.

Other genes on the map
* B9C48_00050: tRNA-Ala [K14218]
* B9C48_00170: tRNA-Ala [K14218]
* B9C48_00545: tRNA-Ala [K14218]
* B9C48_14280: tRNA-Ala [K14218]
* B9C48_14410: tRNA-Ala [K14218]
* B9C48_00535: tRNA-Arg [K14219]
* B9C48_00980: tRNA-Arg [K14219]
* B9C48_03105: tRNA-Arg [K14219]
* B9C48_09450: tRNA-Arg [K14219]
* B9C48_12985: tRNA-Arg [K14219]
* B9C48_12990: tRNA-Arg [K14219]
* B9C48_14290: tRNA-Arg [K14219]
* B9C48_16285: tRNA-Arg [K14219]
* B9C48_00965: tRNA-Asn [K14220]
* B9C48_02585: tRNA-Asn [K14220]
* B9C48_04400: tRNA-Asn [K14220]
* B9C48_14230: tRNA-Asn [K14220]
* B9C48_03135: tRNA-Asp [K14221]
* B9C48_04425: tRNA-Asp [K14221]
* B9C48_14255: tRNA-Asp [K14221]
* B9C48_19100: tRNA-Asp [K14221]
* B9C48_04465: tRNA-Cys [K14222]
* B9C48_01115: tRNA-Gln [K14223]
* B9C48_02600: tRNA-Gln [K14223]
* B9C48_04455: tRNA-Gln [K14223]
* B9C48_11745: tRNA-Gln [K14223]
* B9C48_00390: tRNA-Glu [K14224]
* B9C48_01095: tRNA-Glu [K14224]
* B9C48_02595: tRNA-Glu [K14224]
* B9C48_04410: tRNA-Glu [K14224]
* B9C48_14220: tRNA-Glu [K14224]
* B9C48_19105: tRNA-Glu [K14224]
* B9C48_00525: tRNA-Gly [K14225]
* B9C48_00975: tRNA-Gly [K14225]
* B9C48_03110: tRNA-Gly [K14225]
* B9C48_04460: tRNA-Gly [K14225]
* B9C48_04575: tRNA-Gly [K14225]
* B9C48_14240: tRNA-Gly [K14225]
* B9C48_14300: tRNA-Gly [K14225]
* B9C48_04450: tRNA-His [K14226]
* B9C48_14245: tRNA-His [K14226]
* B9C48_00045: tRNA-Ile [K14227]
* B9C48_00165: tRNA-Ile [K14227]
* B9C48_14235: tRNA-Ile [K14227]
* B9C48_00520: tRNA-Leu [K14228]
* B9C48_00530: tRNA-Leu [K14228]
* B9C48_02610: tRNA-Leu [K14228]
* B9C48_02615: tRNA-Leu [K14228]
* B9C48_04470: tRNA-Leu [K14228]
* B9C48_04475: tRNA-Leu [K14228]
* B9C48_14295: tRNA-Leu [K14228]
* B9C48_14305: tRNA-Leu [K14228]
* B9C48_00515: tRNA-Lys [K14229]
* B9C48_02605: tRNA-Lys [K14229]
* B9C48_14310: tRNA-Lys [K14229]
* B9C48_19110: tRNA-Lys [K14229]
* B9C48_00385: tRNA-Met [K14230]
* B9C48_03130: tRNA-Met [K14230]
* B9C48_04420: tRNA-Met [K14230]
* B9C48_14260: tRNA-Met [K14230]
* B9C48_14270: tRNA-Met [K14230]
* B9C48_14275: tRNA-Met [K14230]
* B9C48_04430: tRNA-Phe [K14231]
* B9C48_14250: tRNA-Phe [K14231]
* B9C48_19095: tRNA-Phe [K14231]
* B9C48_00540: tRNA-Pro [K14232]
* B9C48_00985: tRNA-Pro [K14232]
* B9C48_14285: tRNA-Pro [K14232]
* B9C48_00100: tRNA-Ser [K14233]
* B9C48_02590: tRNA-Ser [K14233]
* B9C48_04405: tRNA-Ser [K14233]
* B9C48_14225: tRNA-Ser [K14233]
* B9C48_14265: tRNA-Ser [K14233]
* B9C48_00510: tRNA-Thr [K14234]
* B9C48_00970: tRNA-Thr [K14234]
* B9C48_01105: tRNA-Thr [K14234]
* B9C48_04435: tRNA-Thr [K14234]
* B9C48_14315: tRNA-Thr [K14234]
* B9C48_04445: tRNA-Trp [K14235]
* B9C48_01110: tRNA-Tyr [K14236]
* B9C48_04440: tRNA-Tyr [K14236]
* B9C48_00505: tRNA-Val [K14237]
* B9C48_01100: tRNA-Val [K14237]
* B9C48_04415: tRNA-Val [K14237]
* B9C48_06005: tRNA-Val [K14237]
* B9C48_14320: tRNA-Val [K14237]
* B9C48_03525: aspartyl/glutamyl-tRNA(Asn/Gln) amidotransferase subunit
* B9C48_03515: aspartyl/glutamyl-tRNA(Asn/Gln) amidotransferase subunit
